Naphthalene degradation - Shewanella rhizosphaerae
KEGG pathway srhs00626
Organism: Shewanella rhizosphaerae (Prokaryotes > Bacteria > other Gammaproteobacteria > Shewanella)
The steps and any description are KEGG's general ones. This genome's genes are matched to them by orthology.
Class: Metabolism > Xenobiotics biodegradation and metabolism

Reactions:
1-Hydroxymethylnaphthalene => 1-Naphthaldehyde. 1-Hydroxymethylnaphthalene + NAD+ <=> 1-Naphthaldehyde + NADH + H+ (R06917, EC 1.1.1.1). Catalysed by S-(hydroxymethyl)glutathione dehydrogenase / alcohol dehydrogenase: K0I63_07910; acetaldehyde dehydrogenase / alcohol dehydrogenase: adhE (K0I63_09870); alcohol dehydrogenase: yiaY (K0I63_05920).
(2-Naphthyl)methanol => 2-Naphthaldehyde. (2-Naphthyl)methanol + NAD+ <=> 2-Naphthaldehyde + NADH + H+ (R06927, EC 1.1.1.1). Catalysed by S-(hydroxymethyl)glutathione dehydrogenase / alcohol dehydrogenase: K0I63_07910; acetaldehyde dehydrogenase / alcohol dehydrogenase: adhE; alcohol dehydrogenase: yiaY.
